A KEGG organism pathway
Organism: Mycobacteroides chelonae (Prokaryotes > Bacteria > Actinomycetota > Mycobacteroides)
The steps and any description are KEGG's general ones. This genome's genes are matched to them by orthology.
Only part of this genome's gene assignments is listed here.

Reactions
* (6Z,9Z,12Z,15Z,18Z,21Z)-Tetracosahexaenoyl-CoA => (2E,6Z,9Z,12Z,15Z,18Z,21Z)-Tetracosaheptaenoyl-CoA. (6Z,9Z,12Z,15Z,18Z,21Z)-Tetracosahexaenoyl-CoA + Oxygen <=> (2E,6Z,9Z,12Z,15Z,18Z,21Z)-Tetracosaheptaenoyl-CoA + Hydrogen peroxide (R07934, EC 1.3.3.6). Catalysed by acyl-CoA oxidase: BB28_18350.
* (6Z,9Z,12Z,15Z,18Z)-Tetracosapentaenoyl-CoA => (2E,6Z,9Z,12Z,15Z,18Z)-Tetracosahexaenoyl-CoA. (6Z,9Z,12Z,15Z,18Z)-Tetracosapentaenoyl-CoA + Oxygen <=> (2E,6Z,9Z,12Z,15Z,18Z)-Tetracosahexaenoyl-CoA + Hydrogen peroxide (R07950, EC 1.3.3.6). Catalysed by acyl-CoA oxidase: BB28_18350.
* Octadecanoyl-[acyl-carrier protein] => Oleoyl-[acyl-carrier protein]. Octadecanoyl-[acyl-carrier protein] + 2 Reduced ferredoxin + Oxygen + 2 H+ <=> Oleoyl-[acyl-carrier protein] + 2 Oxidized ferredoxin + 2 H2O (R03370, EC 1.14.19.2). Catalysed by acyl-[acyl-carrier protein] desaturase: BB28_10840, BB28_12715; acyl-[acyl-carrier protein] desaturase: BB28_06120.

This pathway is Biosynthesis of unsaturated fatty acids - Mycobacteroides chelonae.
KEGG pathway mche01040
Class: Metabolism > Lipid metabolism
